Circadian rhythm - plant - Physcomitrium patens (spreading earthmoss)
KEGG pathway ppp04712
Organism: Physcomitrium patens (spreading earthmoss) (Eukaryotes > Plants > other Land plants > Mosses)
The steps and any description are KEGG's general ones. This genome's genes are matched to them by orthology.
Class: Organismal Systems > Environmental adaptation

[Interactions and regulation (reference wiring, genes placed by orthology)]
- 112275291 [PIF3] group (112275291 [PIF3], 112286119 [PIF3], 112291418 [PIF3], 112294434 [PIF3]) binds 112279967 [PHYB] group (112279967 [PHYB], 112281688 [PHYB], 112289282 [PHYB], 112293278 [PHYB]).
- 112284611 [ELF3] group (112284611 [ELF3], 112284612 [ELF3], 112285790 [ELF3], 112288377 [ELF3]) inhibits 112279967 [PHYB] group.
- 112279967 [PHYB] group changes state to 112279967 [PHYB] group.
- 112284608 [CRY1]/112284678 [CRY1] inhibits the complex of 112275935 [RFWD2] group (112275935 [RFWD2], 112280174 [RFWD2], 112282983 [RFWD2], 112280239 [RFWD2], 112284052 [RFWD2], 112285194 [RFWD2], 112288738 [RFWD2], 112291429 [RFWD2], 112290861 [RFWD2], 112293552 [RFWD2], 112293674 [RFWD2]) + 112284611 [ELF3] group and the complex of 112275935 [RFWD2] group + 112283291 [SPA3_4].
- The complex of 112275935 [RFWD2] group + 112283291 [SPA3_4] inhibits 112285085 [HY5]/112288707 [HY5] by ubiquitination.

[Genes]
- 112279967: phytochrome 1-like [K12121]
- 112281688: phytochrome 1-like [K12121]
- 112289282: phytochrome 1-like [K12121]
- 112293278: phytochrome 1-like isoform X1 [K12121]
- 112275291: uncharacterized protein LOC112275291 isoform X1 [K12126]
- 112286119: uncharacterized protein LOC112286119 [K12126]
- 112291418: hormone receptor 4-like isoform X1 [K12126]
- 112294434: uncharacterized protein LOC112294434 isoform X1 [K12126]
- 112284611: protein HEADING DATE 3B-like [K12125]
- 112284612: ELF3-like protein 2 [K12125]
- 112285790: protein EARLY FLOWERING 3-like [K12125]
- 112288377: protein HEADING DATE 3B-like [K12125]
- 112277617: two-component response regulator-like PRR37 isoform X1 [K12129]
- 112277173: two-component response regulator-like PRR37 isoform X1 [K12129]
- 112293851: two-component response regulator-like PRR37 [K12129]
- 112293145: two-component response regulator-like PRR37 isoform X1 [K12129]
- 112279065: casein kinase II subunit alpha-2 [K03097; EC 2.7.11.1]
- 112278833: casein kinase II subunit alpha-2-like [K03097; EC 2.7.11.1]
- 112288852: casein kinase II subunit alpha-2-like [K03097; EC 2.7.11.1]
- 112290184: casein kinase II subunit alpha-2-like [K03097; EC 2.7.11.1]
- 112278321: casein kinase II subunit beta-1-like [K03115]
- 112282942: casein kinase II subunit beta-3-like isoform X1 [K03115]
- 112283092: casein kinase II subunit beta-1-like isoform X1 [K03115]
- 112293449: casein kinase II subunit beta-1-like [K03115]
- 112272830: chalcone synthase-like [K00660; EC 2.3.1.74]
- 112272842: chalcone synthase-like [K00660; EC 2.3.1.74]
- 112272843: chalcone synthase-like [K00660; EC 2.3.1.74]
- 112272845: chalcone synthase-like [K00660; EC 2.3.1.74]
- 112273835: chalcone synthase-like [K00660; EC 2.3.1.74]
- 112273837: chalcone synthase-like [K00660; EC 2.3.1.74]
- 112274269: chalcone synthase-like [K00660; EC 2.3.1.74]
- 112276778: chalcone synthase-like [K00660; EC 2.3.1.74]
- 112276782: chalcone synthase-like [K00660; EC 2.3.1.74]
- 112276927: chalcone synthase-like [K00660; EC 2.3.1.74]
- 112276928: chalcone synthase-like [K00660; EC 2.3.1.74]
- 112276938: chalcone synthase-like [K00660; EC 2.3.1.74]
- 112276939: chalcone synthase-like [K00660; EC 2.3.1.74]
- 112279075: chalcone synthase-like [K00660; EC 2.3.1.74]
- 112278882: chalcone synthase-like [K00660; EC 2.3.1.74]
- 112278883: chalcone synthase-like [K00660; EC 2.3.1.74]
- 112278884: chalcone synthase-like [K00660; EC 2.3.1.74]
- 112288360: chalcone synthase-like [K00660; EC 2.3.1.74]
- 112294401: chalcone synthase-like [K00660; EC 2.3.1.74]
- 112295755: chalcone synthase-like [K00660; EC 2.3.1.74]
- 112296040: chalcone synthase-like [K00660; EC 2.3.1.74]
- 112278885: curcumin synthase 1-like [K00660; EC 2.3.1.74]
- 112284608: cryptochrome-1-like isoform X1 [K12118]
- 112284678: cryptochrome-1-like [K12118]
- 112275935: E3 ubiquitin-protein ligase COP1-like [K10143; EC 2.3.2.27]
- 112280174: E3 ubiquitin-protein ligase COP1-like [K10143; EC 2.3.2.27]
- 112282983: E3 ubiquitin-protein ligase COP1-like [K10143; EC 2.3.2.27]
- 112280239: E3 ubiquitin-protein ligase COP1-like [K10143; EC 2.3.2.27]
- 112284052: E3 ubiquitin-protein ligase COP1-like isoform X1 [K10143; EC 2.3.2.27]
- 112285194: LOW QUALITY PROTEIN: E3 ubiquitin-protein ligase COP1-like [K10143; EC 2.3.2.27]
- 112288738: E3 ubiquitin-protein ligase COP1-like [K10143; EC 2.3.2.27]
- 112291429: WD repeat-containing protein RUP2-like isoform X1 [K10143; EC 2.3.2.27]
- 112290861: E3 ubiquitin-protein ligase COP1-like isoform X1 [K10143; EC 2.3.2.27]
- 112293552: protein SPA1-RELATED 3-like [K10143; EC 2.3.2.27]
- 112293674: E3 ubiquitin-protein ligase COP1-like isoform X1 [K10143; EC 2.3.2.27]
- 112283291: protein SPA1-RELATED 4-like isoform X1 [K26557]
- 112285085: transcription factor HY5-like [K16241]
- 112288707: transcription factor HY5-like [K16241]
